Organism: Lonepinella koalarum. Proteins placed by automatic annotation (unreviewed entries).

Member: tRNA (guanine(46)-N(7))-methyltransferase (EC 2.1.1.33). Genes: trmB (EV692_0121, A0A4R1KZP4)
  guanosine(46) in tRNA + S-adenosyl-L-methionine = N(7)-methylguanosine(46) in tRNA + S-adenosyl-L-homocysteine [RHEA:42708]

Pathway: N(7)-methylguanine-tRNA biosynthesis (trna modification) in Lonepinella koalarum.
